MapMan bin: Carbohydrate metabolism > sorbitol metabolism
Species: Coffea canephora
Database: MapMan bin assignment (PLAZA 5.0)
Identifier: 3.5
Parent bin: Carbohydrate metabolism
Child terms with annotated genes: Carbohydrate metabolism > sorbitol metabolism > aldose 6-phosphate reductase (2); Carbohydrate metabolism > sorbitol metabolism > sorbitol dehydrogenase (3)

Carbohydrate metabolism > sorbitol metabolism > aldose 6-phosphate reductase (2):
- Cc00_g14310
- Cc00_g14320

Carbohydrate metabolism > sorbitol metabolism > sorbitol dehydrogenase (3):
- Cc00_g06230
- Cc05_g02840
- Cc01_g20460
